MapMan bin: RNA processing > RNA modification > RNA 5'-end processing > RNA-dependent RNase P complex > component RPP38/POP3
Species: Marchantia polymorpha
Database: MapMan bin assignment (MapMan store resource 538)
Identifier: 16.2.1.2.3
Parent bin: RNA processing > RNA modification > RNA 5'-end processing > RNA-dependent RNase P complex

Genes assigned to this bin (1):
- mapoly0147s0029
